Organism: Mus musculus
Source: Rat Genome Database disease ontology annotations
Evidence codes: ISO sequence orthology

Genes annotated directly (2):
- Apc (APC, WNT signaling pathway regulator): ISO from OMIM; ISO from ClinVar PMID:10083733; ISO from ClinVar PMID:10713886
- C3 (complement component 3): ISO from ClinVar PMID:25741868

Disease: Gastric Adenocarcinoma and Proximal Polyposis of the Stomach
Identifier: DOID:9002722
Synonyms: fundic gland polyposis; GAPPS; polyposis of gastric fundus without polyposis coli
Parent terms: is a gastric adenocarcinoma; is a Gastric Polyposis
